Mismatch repair - Esox lucius (northern pike)
KEGG pathway els03430
Organism: Esox lucius (northern pike) (Eukaryotes > Animals > Fishes > other Teleostei)
Derived from the reference map by orthology, which does not show that the pathway is active here.
Class: Genetic Information Processing > Replication and repair

## Genes
* pold1 (105029055): DNA polymerase delta catalytic subunit [K02327; EC 2.7.7.7]
* pold2 (105014404): DNA polymerase delta subunit 2 [K02328]
* ssbp1 (105025665): single-stranded DNA-binding protein, mitochondrial [K03111]
* pold3 (105010836): DNA polymerase delta subunit 3 [K03504]
* pold4 (105022875): DNA polymerase delta subunit 4 [K03505]
* pcna (105014323): proliferating cell nuclear antigen [K04802]
* rpa1 (105022935): replication protein A 70 kDa DNA-binding subunit [K07466]
* 105028498: replication protein A 70 kDa DNA-binding subunit isoform X1 [K07466]
* mlh1 (105005798): DNA mismatch repair protein Mlh1 isoform X1 [K08734]
* msh2 (105006146): DNA mismatch repair protein Msh2 [K08735]
* msh3 (105007963): DNA mismatch repair protein Msh3 [K08736]
* msh6 (105028409): DNA mismatch repair protein Msh6 [K08737]
* mlh3 (105026423): DNA mismatch repair protein Mlh3 isoform X1 [K08739]
* rpa2 (105006565): replication protein A 32 kDa subunit [K10739]
* rpa3 (105012379): replication protein A 14 kDa subunit [K10740]
* exo1 (105023232): exonuclease 1 isoform X3 [K10746; EC 3.1.-.-]
* lig1 (105024554): DNA ligase 1 [K10747; EC 6.5.1.1, 6.5.1.6, 6.5.1.7]
* rfc1 (105009159): replication factor C subunit 1 isoform X1 [K10754]
* rfc4 (105011707): replication factor C subunit 4 [K10755]
* rfc2 (105023969): replication factor C subunit 2 [K10755]
* rfc5 (105005894): replication factor C subunit 5 [K10756]
* rfc3 (105011175): replication factor C subunit 3 [K10756]
* pms2 (105031449): mismatch repair endonuclease PMS2 [K10858]
